EMBL GEMs Chishuiella changwenlii DSM 27989: Valine, leucine, and isoleucine metabolism
Organism: Chishuiella changwenlii DSM 27989
18 reactions and 15 genes.
The model file names no subsystems; reactions are grouped by the subsystem or pathway that their identifiers have in BiGG, VMH, KEGG or MetaCyc, so a group may be only a fragment of its pathway.

1. 3-hydroxyisobutyryl-CoA hydrolase (3HBCOAHL), EC 3.1.2.4
   H2O + (S)-3-Hydroxyisobutyryl-CoA -> Coenzyme A + H+ + 3-Hydroxy-2-methylpropanoate  (cytosol)

2. Acyl CoA dehydrogenase  isobutyryl CoA (ACOADH2), EC 1.3.99.2
   O2 + 2 Isobutyryl-CoA -> 2 H2O + 2 2-Methylprop-2-enoyl-CoA  (cytosol)
   Genes: WP_072928750.1 or WP_072929806.1

3. Dihydroxy-acid dehydratase (2,3-dihydroxy-3-methylbutanoate) (DHAD1), EC 4.2.1.9
   (R)-2,3-Dihydroxy-3-methylbutanoate -> 3-Methyl-2-oxobutanoate + H2O  (cytosol)
   Genes: WP_072932712.1

4. 2-isopropylmalate synthase (IPPS), EC 2.3.3.13
   3-Methyl-2-oxobutanoate + Acetyl-CoA + H2O -> 3-Carboxy-3-hydroxy-4-methylpentanoate + Coenzyme A + H+  (cytosol)
   Genes: WP_072930787.1

5. 2-isopropylmalate hydratase (IPPMIb), EC 4.2.1.33
   2-Isopropylmaleate + H2O <-> 3-Carboxy-3-hydroxy-4-methylpentanoate  (cytosol)
   Genes: WP_072930786.1 or (WP_072930785.1 and WP_072930786.1)

6. Valine transaminase (VALTA), EC 2.6.1.6
   2-Oxoglutarate + L-Valine <-> 3-Methyl-2-oxobutanoate + L-Glutamate  (cytosol)
   Genes: WP_072930861.1 or WP_072931013.1

7. Valine-pyruvate aminotransferase (VPAMTr), EC 2.6.1.66
   3-Methyl-2-oxobutanoate + L-Alanine -> Pyruvate + L-Valine  (cytosol)
   Genes: WP_072928821.1

8. 2-aceto-2-hydroxybutanoate synthase (ACHBS), EC 2.2.1.6
   2-Oxobutanoate + H+ + Pyruvate -> (S)-2-Aceto-2-hydroxybutanoate + CO2  (cytosol)
   Genes: WP_072932714.1 and WP_072932715.1

9. Ketol-acid reductoisomerase (2-Acetolactate) (KARA2), EC 1.1.1.86
   (S)-2-Aceto-2-hydroxybutanoate + H+ + Nicotinamide adenine dinucleotide phosphate - reduced <-> (R)-2,3-Dihydroxy-3-methylpentanoate + Nicotinamide adenine dinucleotide phosphate  (cytosol)
   Genes: WP_072932717.1

10. Dihydroxy-acid dehydratase (2,3-dihydroxy-3-methylpentanoate) (DHAD2), EC 4.2.1.9
   (R)-2,3-Dihydroxy-3-methylpentanoate -> (S)-3-Methyl-2-oxopentanoate + H2O  (cytosol)
   Genes: WP_072932712.1

11. Isoleucine transaminase (ILETA), EC 2.6.1.42
   2-Oxoglutarate + L-Isoleucine <-> (S)-3-Methyl-2-oxopentanoate + L-Glutamate  (cytosol)
   Genes: WP_072930861.1 or WP_072931013.1

12. Leucine transaminase (LEUTA), EC 2.6.1.67
   2-Oxoglutarate + L-Leucine <-> 4-Methyl-2-oxopentanoate + L-Glutamate  (cytosol)
   Genes: WP_072930861.1 or WP_072931013.1

13. Acetolactate synthase (ACLS), EC 2.2.1.6
   H+ + 2 Pyruvate -> (S)-2-Acetolactate + CO2  (cytosol)
   Genes: WP_072932714.1 and WP_072932715.1

14. Ketol-acid reductoisomerase (2,3-dihydroxy-3-methylbutanoate) (KARA1), EC 1.1.1.86
   (R)-2,3-Dihydroxy-3-methylbutanoate + Nicotinamide adenine dinucleotide phosphate <-> (S)-2-Acetolactate + H+ + Nicotinamide adenine dinucleotide phosphate - reduced  (cytosol)
   Genes: WP_072932717.1

15. 3-isopropylmalate dehydrogenase (IPMD), EC 1.1.1.85
   3-Carboxy-2-hydroxy-4-methylpentanoate + Nicotinamide adenine dinucleotide -> 3-Carboxy-4-methyl-2-oxopentanoate + H+ + Nicotinamide adenine dinucleotide - reduced  (cytosol)
   Genes: WP_072930784.1

16. 2-Oxo-4-methyl-3-carboxypentanoate decarboxylation (OMCDC), EC 1.1.1.85
   3-Carboxy-4-methyl-2-oxopentanoate + H+ -> 4-Methyl-2-oxopentanoate + CO2  (cytosol)
   Genes: none (spontaneous)

17. 3-isopropylmalate dehydratase (IPPMIa), EC 4.2.1.33
   3-Carboxy-2-hydroxy-4-methylpentanoate <-> 2-Isopropylmaleate + H2O  (cytosol)
   Genes: WP_072930786.1 or (WP_072930785.1 and WP_072930786.1)

18. L-threonine deaminase (THRD_L), EC 4.3.1.19
   L-Threonine -> 2-Oxobutanoate + Ammonium  (cytosol)
   Genes: WP_072932720.1 or WP_072934016.1